Trehalose biosynthesis in Sphingomonas melonis

Class: Glycan biosynthesis. Proteins placed by automatic annotation (unreviewed entries).

Member: trehalose-phosphatase (EC 3.1.3.12). Genes: HD841_002443 (A0A7Y9FR36)
  alpha,alpha-trehalose 6-phosphate + H2O = alpha,alpha-trehalose + phosphate [RHEA:23420]
Other members. Genes: HD841_001355 (A0A7Y9K164)
